One subsystem of AGORA2 Lachnospiraceae nov ERR2221212, a genome-scale metabolic model of Lachnospiraceae nov ERR2221212, version 2.01: 14 reactions and 25 genes.
Reactions are grouped by the subsystem they have in other AGORA2 strains.

1. L-arabinitol:NADP oxidoreductase, EC 1.1.1.21
   L-arabinitol + Nicotinamide adenine dinucleotide phosphate <=> L-arabinose + proton + Nicotinamide adenine dinucleotide phosphate - reduced  (cytoplasm)
   Genes: ERR2221212.contigs.RAST.CDS.1425 or ERR2221212.contigs.RAST.CDS.4730

2. L-arabinose isomerase, EC 5.3.1.4
   L-arabinose <=> L-Ribulose  (cytoplasm)
   Genes: ERR2221212.contigs.RAST.CDS.5464

3. altronate hydrolase, EC 4.2.1.7
   D-Altronate => 2-Dehydro-3-deoxy-D-gluconate + Water  (cytoplasm)
   Genes: ERR2221212.contigs.RAST.CDS.5601

4. 2-dehydro-3-deoxygluconokinase, EC 2.7.1.178, 2.7.1.45
   2-Dehydro-3-deoxy-D-gluconate + ATP => 2-Dehydro-3-deoxy-D-gluconate 6-phosphate + ADP + proton  (cytoplasm)
   Genes: ERR2221212.contigs.RAST.CDS.5604 or ERR2221212.contigs.RAST.CDS.5605

5. glucuronate isomerase (D-glucuronate), EC 5.3.1.12
   D-glucuronate <=> D-Fructuronate  (cytoplasm)
   Genes: ERR2221212.contigs.RAST.CDS.5599 or ERR2221212.contigs.RAST.CDS.63 or ERR2221212.contigs.RAST.CDS.4262

6. Mannonate oxidoreductase, EC 1.1.1.57
   D-Mannonate + Nicotinamide adenine dinucleotide <=> D-Fructuronate + proton + Nicotinamide adenine dinucleotide - reduced  (cytoplasm)
   Genes: ERR2221212.contigs.RAST.CDS.1019 or ERR2221212.contigs.RAST.CDS.2936 or ERR2221212.contigs.RAST.CDS.4458

7. glucuronate isomerase (D-galacturonate), EC 5.3.1.12
   D-Galacturonate <=> D-Tagaturonate  (cytoplasm)
   Genes: ERR2221212.contigs.RAST.CDS.5599 or ERR2221212.contigs.RAST.CDS.63 or ERR2221212.contigs.RAST.CDS.4262

8. tagaturonate reductase, EC 1.1.1.58
   D-Altronate + Nicotinamide adenine dinucleotide <=> proton + Nicotinamide adenine dinucleotide - reduced + D-Tagaturonate  (cytoplasm)
   Genes: ERR2221212.contigs.RAST.CDS.128 or ERR2221212.contigs.RAST.CDS.1706

9. D-mannonate hydrolyase, EC 4.2.1.8
   D-Mannonate => 2-Dehydro-3-deoxy-D-gluconate + Water  (cytoplasm)
   Genes: ERR2221212.contigs.RAST.CDS.4459 or ERR2221212.contigs.RAST.CDS.7014

10. L-ribulose-phosphate 4-epimerase, EC 5.1.3.4
   L-Ribulose 5-phosphate <=> D-xylulose 5-phosphate(2-)  (cytoplasm)
   Genes: ERR2221212.contigs.RAST.CDS.4584 or ERR2221212.contigs.RAST.CDS.5462 or ERR2221212.contigs.RAST.CDS.1363 or ERR2221212.contigs.RAST.CDS.1586 or ERR2221212.contigs.RAST.CDS.2470

11. Rhamnulokinase, EC 2.7.1.5
   ATP + L-xylulose <=> ADP + proton + L-Xylulose 1-phosphate  (cytoplasm)
   Genes: ERR2221212.contigs.RAST.CDS.1464 or ERR2221212.contigs.RAST.CDS.6999

12. xylose isomerase, EC 5.3.1.5
   aldehydo-D-xylose <=> D-xylulose  (cytoplasm)
   Genes: ERR2221212.contigs.RAST.CDS.5892

13. 3-Dehydro-L-gulonate:NAD+ 2-oxidoreductase, EC 1.1.1.130
   3-dehydro-L-gulonate + Nicotinamide adenine dinucleotide phosphate <=> (4R,5S)-4,5,6-trihydroxy-2,3-dioxohexanoate + proton + Nicotinamide adenine dinucleotide phosphate - reduced  (cytoplasm)
   Genes: ERR2221212.contigs.RAST.CDS.6707

14. 2,3 dioxo-L-gulonate reductase, EC 1.1.1.-
   (4R,5S)-4,5,6-trihydroxy-2,3-dioxohexanoate + proton + Nicotinamide adenine dinucleotide - reduced => 3-dehydro-L-gulonate + Nicotinamide adenine dinucleotide  (cytoplasm)
   Genes: ERR2221212.contigs.RAST.CDS.6707

Genes: ERR2221212.contigs.RAST.CDS.6707, ERR2221212.contigs.RAST.CDS.1425, ERR2221212.contigs.RAST.CDS.4730, ERR2221212.contigs.RAST.CDS.5601, ERR2221212.contigs.RAST.CDS.5464, ERR2221212.contigs.RAST.CDS.5604, ERR2221212.contigs.RAST.CDS.5605, ERR2221212.contigs.RAST.CDS.5599, ERR2221212.contigs.RAST.CDS.63, ERR2221212.contigs.RAST.CDS.4262, ERR2221212.contigs.RAST.CDS.1019, ERR2221212.contigs.RAST.CDS.2936, ERR2221212.contigs.RAST.CDS.4458, ERR2221212.contigs.RAST.CDS.4459, ERR2221212.contigs.RAST.CDS.7014, ERR2221212.contigs.RAST.CDS.4584, ERR2221212.contigs.RAST.CDS.5462, ERR2221212.contigs.RAST.CDS.1363, ERR2221212.contigs.RAST.CDS.1586, ERR2221212.contigs.RAST.CDS.2470, ERR2221212.contigs.RAST.CDS.1464, ERR2221212.contigs.RAST.CDS.6999, ERR2221212.contigs.RAST.CDS.128, ERR2221212.contigs.RAST.CDS.1706, ERR2221212.contigs.RAST.CDS.5892

Subsystem: Pentose and glucuronate interconversions